Organism: Fusarium anthophilum. Proteins placed by automatic annotation (unreviewed entries).

Member: ribonucleoside-diphosphate reductase (EC 1.17.4.1). Genes: FANTH_5724 (A0A8H4ZLF3)
  a 2'-deoxyribonucleoside 5'-diphosphate + [thioredoxin]-disulfide + H2O = a ribonucleoside 5'-diphosphate + [thioredoxin]-dithiol [RHEA:23252]

Pathway: DNA replication (genetic information processing) in Fusarium anthophilum.
